Organism: Echinochloa crus-galli

Inferred computationally, by protein orthology, from the curated rice pathway; names of forms and residue numbers follow that pathway's proteins.

Steps, following the curated links (steps without a link are placed after those that make their inputs):

Step 1. O2+L-aspartate->H2O2+iminoaspartate
Reaction: L-Asp [cytosol] + O2 [cytosol] -> iminoaspartate [cytoplasm] + H2O2 [cytosol]
Catalyst: Homologues of L-aspartate oxidase 1 (LOC_OS02G04170.1) [cytosol], oxidoreductase activity, acting on the CH-NH2 group of donors, oxygen as acceptor (EC 1.4.3)
Where:
  L-Asp = L-aspartate(1-)
  iminoaspartate = iminoaspartic acid
  Homologues of L-aspartate oxidase 1 (LOC_OS02G04170.1) = any of scaffold8.82, scaffold48.460, scaffold248.23, scaffold98.213
Next: step 2

Step 2. iminoaspartate+dihydroxy-acetone-phosphate->quinolinate+H2O+phosphate
Reaction: iminoaspartate [cytoplasm] + DHAP [cytosol] -> 2 H2O [cytosol] + Pi [cytosol] + QUIN [cytosol]
Catalyst: Homologues of Fe-S metabolism associated domain containing protein (LOC_OS12G19304.1) [cytosol], quinolinate synthetase A activity
Where:
  DHAP = glycerone phosphate(2-)
  QUIN = quinolinate(2-)
  Homologues of Fe-S metabolism associated domain containing protein (LOC_OS12G19304.1) = any of scaffold384.27, scaffold100.104, scaffold416.9
Next: step 3

Step 3. Nicotinate-nucleotide pyrophosphorylase (carboxylating)
Reaction: PRPP + QUIN -> CO2 + PPi + NAMN
Compartment: cytosol
Catalyst: Homologues of nicotinate-nucleotide pyrophosphorylase (LOC_OS09G38060.1), nicotinate-nucleotide diphosphorylase (carboxylating) activity (EC 2.4.2.19)
Where:
  PRPP = 5-O-phosphonato-alpha-D-ribofuranosyl diphosphate(5-)
  NAMN = nicotinate D-ribonucleotide(2-)
  Homologues of nicotinate-nucleotide pyrophosphorylase (LOC_OS09G38060.1) = any of scaffold27.229, scaffold43.117, scaffold16.683

Step 4. NAD(+) synthetase (glutamine-hydrolysing)
Reaction: ATP + H2O + L-Gln + NAAD -> AMP + L-Glu + NAD+ + PPi
Compartment: cytosol
Catalyst: Homologues of glutamine-dependent NAD (LOC_OS07G07260.1), NAD+ synthase (glutamine-hydrolyzing) activity (EC 6.3.5.1)
Where:
  L-Gln = L-glutamine zwitterion
  NAAD = deamido-NAD(2-)
  L-Glu = L-glutamate(1-)
  Homologues of glutamine-dependent NAD (LOC_OS07G07260.1) = any of scaffold5.836, scaffold263.73, scaffold12.573

Participating genes (13): scaffold100.104, scaffold12.573, scaffold16.683, scaffold248.23, scaffold263.73, scaffold27.229, scaffold384.27, scaffold416.9, scaffold43.117, scaffold48.460, scaffold5.836, scaffold8.82, scaffold98.213

Name of the pathway: NAD biosynthesis I (from aspartate)
Plant Reactome R-ECG-1119384

Part of: Cofactor biosyntheses